5-aminoimidazole ribonucleotide biosynthesis I

Organism: Eutrema salsugineum
Source: EsalsugineumCyc enzyme list, placed on PMN pathways by enzyme name (computationally predicted pathway/genome database)

Reaction steps:
1. 5-phospho-α-D-ribose 1-diphosphate + L-glutamine + H2O => 5-phospho-β-D-ribosylamine + diphosphate + L-glutamate (EC 2.4.2.14; PRPPAMIDOTRANS-RXN)
   enzyme: amidophosphoribosyltransferase, encoded by THHALV10022626M.G, THHALV10024812M.G
2. 5-phospho-β-D-ribosylamine + ATP + glycine => H+ + ADP + phosphate + N1-(5-phospho-β-D-ribosyl)glycinamide (EC 6.3.4.13; GLYRIBONUCSYN-RXN)
   no enzyme is linked to this step in the database
3. an N10-formyltetrahydrofolate + N1-(5-phospho-β-D-ribosyl)glycinamide => a tetrahydrofolate + N2-formyl-N1-(5-phospho-β-D-ribosyl)glycinamide + H+ (EC 2.1.2.2; GART-RXN)
   enzyme: phosphoribosylglycinamide formyltransferase, encoded by THHALV10008369M.G
4. ATP + N2-formyl-N1-(5-phospho-β-D-ribosyl)glycinamide + L-glutamine + H2O => H+ + L-glutamate + ADP + phosphate + 2-(formamido)-N1-(5-phospho-β-D-ribosyl)acetamidine (EC 6.3.5.3; FGAMSYN-RXN)
   enzyme: phosphoribosylformylglycinamide synthetase, encoded by THHALV10018011M.G
5. ATP + 2-(formamido)-N1-(5-phospho-β-D-ribosyl)acetamidine => H+ + ADP + phosphate + 5-amino-1-(5-phospho-β-D-ribosyl)imidazole (EC 6.3.3.1; AIRS-RXN)
   enzyme: phosphoribosylformylglycinamide cyclo-ligase, encoded by THHALV10010436M.G, THHALV10018710M.G

Genes (6): THHALV10022626M.G, THHALV10024812M.G, THHALV10008369M.G, THHALV10018011M.G, THHALV10010436M.G, THHALV10018710M.G

Identifier: PWY-6121
Pathway class: 5-Aminoimidazole Ribonucleotide Biosynthesis
Part of: superpathway of purine nucleotides de novo biosynthesis I
Linked pathways: glycine -> glycine biosynthesis I; 5-amino-1-(5-phospho-β-D-ribosyl)imidazole -> inosine-5'-phosphate biosynthesis I
Evidence in the reference record: experimental

Summary (from the reference record of this pathway):
5-amino-1-(5-phospho-β-D-ribosyl)imidazole (AIR) is a key intermediate in the biosynthesis of purine nocleotides and thiamine. It is synthesized from 5-phospho-α-D-ribose 1-diphosphate (PRPP) in 5 steps, catalyzed by the enzymes amidophosphoribosyl transferase, phosphoribosylamine-glycine ligase, phosphoribosylglycinamide formyltransferase, phosphoribosylformylglycinamide synthetase and phosphoribosylformylglycinamide cyclo-ligase. The pathway is highly conserved among organisms, but its regulation and the organization of the genes encoding the enzymes vary. Regulation of the pathway has been well studied in microbes such as Escherichia coli, Bacillus subtilis and Saccharomyces cerevisiae, but little is known about its regulation in higher eukaryotes [PMID 8938402]. Some organisms, such as the mycoplasmas, do not biosynthesize purine and pyrimidine bases de novo and must rely on salvage pathways [PMID 11737647].
